Beta-alanine biosynthesis in Anseranas semipalmata

Class: Amino-acid biosynthesis. Proteins placed by automatic annotation (unreviewed entries).

Member: dihydropyrimidine dehydrogenase (NADP(+)) (EC 1.3.1.2). Genes: Dpyd (ANSSEM_R12474, A0A7K9UYN4)
  5,6-dihydrothymine + NADP(+) = thymine + NADPH + H(+) [RHEA:58284]
  5,6-dihydrouracil + NADP(+) = uracil + NADPH + H(+) [RHEA:18093]
